# Lipopolysaccharide biosynthesis - Paracoccus sp. Arc7-R13
KEGG pathway parr00540
Organism: Paracoccus sp. Arc7-R13 (Prokaryotes > Bacteria > Alphaproteobacteria > Paracoccus)
Genes are placed on KEGG's reference pathway by orthology. The organism may not use every step.
Class: Metabolism > Glycan biosynthesis and metabolism

[KDO2-lipid A biosynthesis, Raetz pathway, LpxL-LpxM type (module M00060, partly present)]
Step 1: UDP-N-acetyl-alpha-D-glucosamine => UDP-3-O-(3-hydroxytetradecanoyl)-N-acetylglucosamine. (3R)-3-Hydroxytetradecanoyl-[acyl-carrier protein] + UDP-N-acetyl-alpha-D-glucosamine <=> Acyl-carrier protein + UDP-3-O-(3-hydroxytetradecanoyl)-N-acetylglucosamine (R04567, EC 2.3.1.129). Catalysed by UDP-N-acetylglucosamine acyltransferase: EOJ32_10105.
Step 2: UDP-3-O-(3-hydroxytetradecanoyl)-N-acetylglucosamine => UDP-3-O-(3-hydroxytetradecanoyl)-D-glucosamine. UDP-3-O-(3-hydroxytetradecanoyl)-N-acetylglucosamine + H2O <=> UDP-3-O-(3-hydroxytetradecanoyl)-D-glucosamine + Acetate (R04587, EC 3.5.1.108). Catalysed by UDP-3-O-[3-hydroxymyristoyl] N-acetylglucosamine deacetylase: EOJ32_07760.
Step 3: UDP-3-O-(3-hydroxytetradecanoyl)-D-glucosamine => UDP-2,3-bis(3-hydroxytetradecanoyl)glucosamine. UDP-3-O-(3-hydroxytetradecanoyl)-D-glucosamine + (3R)-3-Hydroxytetradecanoyl-[acyl-carrier protein] <=> UDP-2,3-bis(3-hydroxytetradecanoyl)glucosamine + Acyl-carrier protein (R04550, EC 2.3.1.191). Catalysed by UDP-3-O-[3-hydroxymyristoyl] glucosamine N-acyltransferase: lpxD (EOJ32_09670).
Step 4: UDP-2,3-bis(3-hydroxytetradecanoyl)glucosamine => Lipid X. UDP-2,3-bis(3-hydroxytetradecanoyl)glucosamine + H2O <=> UMP + Lipid X (R04549, EC 3.6.1.54). Catalysed by UDP-2,3-diacylglucosamine hydrolase: EOJ32_10100.
Step 5: UDP-2,3-bis(3-hydroxytetradecanoyl)glucosamine + Lipid X => Lipid A disaccharide. UDP-2,3-bis(3-hydroxytetradecanoyl)glucosamine + Lipid X <=> UDP + Lipid A disaccharide (R04606, EC 2.4.1.182). Catalysed by lipid-A-disaccharide synthase: lpxB (EOJ32_10095).
Step 6: Lipid A disaccharide => 2,3,2'3'-Tetrakis(3-hydroxytetradecanoyl)-D-glucosaminyl-1,6-beta-D-glucosamine 1,4'-bisphosphate. ATP + Lipid A disaccharide <=> ADP + 2,3,2'3'-Tetrakis(3-hydroxytetradecanoyl)-D-glucosaminyl-1,6-beta-D-glucosamine 1,4'-bisphosphate (R04657, EC 2.7.1.130). Catalysed by tetraacyldisaccharide 4'-kinase: EOJ32_15595.
Step 7: 2,3,2'3'-Tetrakis(3-hydroxytetradecanoyl)-D-glucosaminyl-1,6-beta-D-glucosamine 1,4'-bisphosphate => 3-Deoxy-D-manno-octulosonyl-lipid IV(A). 2,3,2'3'-Tetrakis(3-hydroxytetradecanoyl)-D-glucosaminyl-1,6-beta-D-glucosamine 1,4'-bisphosphate + CMP-3-deoxy-D-manno-octulosonate <=> 3-Deoxy-D-manno-octulosonyl-lipid IV(A) + CMP (R04658, EC 2.4.99.12). Catalysed by 3-deoxy-D-manno-octulosonic-acid transferase: EOJ32_05775, EOJ32_15590.
Step 8: 3-Deoxy-D-manno-octulosonyl-lipid IV(A) => KDO2-lipid IVA. 3-Deoxy-D-manno-octulosonyl-lipid IV(A) + CMP-3-deoxy-D-manno-octulosonate <=> KDO2-lipid IVA + CMP (R05074, EC 2.4.99.13). Catalysed by 3-deoxy-D-manno-octulosonic-acid transferase: EOJ32_05775, EOJ32_15590.
Step 9: KDO2-lipid IVA => Lauroyl-KDO2-lipid IV(A). Dodecanoyl-[acyl-carrier protein] + KDO2-lipid IVA <=> Lauroyl-KDO2-lipid IV(A) + Acyl-carrier protein (R05146, EC 2.3.1.241). Catalysed by Kdo2-lipid IVA lauroyltransferase/acyltransferase: EOJ32_08425.
Step 10: Lauroyl-KDO2-lipid IV(A) => KDO2-lipid A. Reaction R05075. No gene is listed for this step.

[Further reactions]
* Octadecanoyl-[acyl-carrier protein] + H. pylori KDO2-lipid IVA <=> Stearoyl-KDO2-lipid IVA + Acyl-carrier protein (R12193, EC 2.3.1.-). Catalysed by Kdo2-lipid IVA lauroyltransferase/acyltransferase: EOJ32_08425.
* 3-Deoxy-D-manno-octulosonyl-lipid IV(A) + CMP-3-deoxy-D-manno-octulosonate <=> Di[3-deoxy-D-manno-octulosonyl]-lipid IV(A) + CMP (R06285, EC 2.4.99.13). Catalysed by 3-deoxy-D-manno-octulosonic-acid transferase: EOJ32_05775, EOJ32_15590.
